Cholesterol metabolism in Oreochromis niloticus

Class: Steroid metabolism. Proteins placed by automatic annotation (unreviewed entries).

Member: glucosylceramidase (EC 3.2.1.45); galactosylceramidase (EC 3.2.1.46). Genes: gba1 (A0A669BYB4)
  cholesteryl 3-beta-D-glucoside + H2O = cholesterol + D-glucose [RHEA:11956]
  a beta-D-glucosyl-(1<->1')-N-acylsphing-4-enine + cholesterol = cholesteryl 3-beta-D-glucoside + an N-acylsphing-4-enine [RHEA:58264]
  a beta-D-glucosyl-(1<->1')-N-acylsphing-4-enine + H2O = an N-acylsphing-4-enine + D-glucose [RHEA:13269]
  beta-D-glucosyl-N-(9Z-octadecenoyl)-sphing-4E-enine + cholesterol = N-(9Z-octadecenoyl)-sphing-4-enine + cholesteryl 3-beta-D-glucoside [RHEA:58324]
  a beta-D-galactosyl-(1<->1')-N-acylsphing-4-enine + cholesterol = cholesteryl 3-beta-D-galactoside + an N-acylsphing-4-enine [RHEA:70235]
  a beta-D-galactosyl-(1<->1')-N-acylsphing-4-enine + H2O = D-galactose + an N-acylsphing-4-enine [RHEA:14297]
  1-(beta-D-galactosyl)-N-dodecanoylsphing-4-enine + cholesterol = cholesteryl 3-beta-D-galactoside + N-dodecanoylsphing-4-enine [RHEA:70255]
  beta-D-glucosyl-N-octanoylsphing-4E-enine + cholesterol = N-octanoylsphing-4-enine + cholesteryl 3-beta-D-glucoside [RHEA:70303]
  beta-D-glucosyl-(1<->1')-N-(15Z-tetracosenoyl)-sphing-4-enine + cholesterol = N-(15Z-tetracosenoyl)-sphing-4-enine + cholesteryl 3-beta-D-glucoside [RHEA:70315]
  beta-D-glucosyl-N-dodecanoylsphing-4-enine + cholesterol = N-dodecanoylsphing-4-enine + cholesteryl 3-beta-D-glucoside [RHEA:70307]
  a beta-D-xylosyl-(1<->1')-N-acylsphing-4-enine + cholesterol = cholesteryl 3-beta-D-xyloside + an N-acylsphing-4-enine [RHEA:70239]
  beta-D-glucosyl-(1<->1)-N-octadecanoylsphing-4-enine + cholesterol = cholesteryl 3-beta-D-glucoside + N-octadecanoylsphing-4-enine [RHEA:70311]
  beta-D-xylosyl-(1<->1')-N-(9Z-octadecenoyl)-sphing-4-enine + cholesterol = cholesteryl 3-beta-D-xyloside + N-(9Z-octadecenoyl)-sphing-4-enine [RHEA:70251]
Member. Genes: star2 (I3KGR2), star (A0A669BH14)
  cholesterol(in) = cholesterol(out) [RHEA:39747]
Member: adrenodoxin-NADP(+) reductase (EC 1.18.1.6). Genes: fdxr (I3KUA9)
  2 reduced [adrenodoxin] + NADP(+) + H(+) = 2 oxidized [adrenodoxin] + NADPH [RHEA:42312]
Member: galactosylceramidase (EC 3.2.1.46); glucosylceramidase (EC 3.2.1.45). Genes: gba1 (A0A669D0P8)
  a beta-D-glucosyl-(1<->1')-N-acylsphing-4-enine + cholesterol = cholesteryl 3-beta-D-glucoside + an N-acylsphing-4-enine [RHEA:58264]
  a beta-D-galactosyl-(1<->1')-N-acylsphing-4-enine + H2O = D-galactose + an N-acylsphing-4-enine [RHEA:14297]
  beta-D-glucosyl-N-(9Z-octadecenoyl)-sphing-4E-enine + cholesterol = N-(9Z-octadecenoyl)-sphing-4-enine + cholesteryl 3-beta-D-glucoside [RHEA:58324]
  cholesteryl 3-beta-D-glucoside + H2O = cholesterol + D-glucose [RHEA:11956]
  a beta-D-galactosyl-(1<->1')-N-acylsphing-4-enine + cholesterol = cholesteryl 3-beta-D-galactoside + an N-acylsphing-4-enine [RHEA:70235]
  1-(beta-D-galactosyl)-N-dodecanoylsphing-4-enine + cholesterol = cholesteryl 3-beta-D-galactoside + N-dodecanoylsphing-4-enine [RHEA:70255]
  a beta-D-glucosyl-(1<->1')-N-acylsphing-4-enine + H2O = an N-acylsphing-4-enine + D-glucose [RHEA:13269]
  a beta-D-xylosyl-(1<->1')-N-acylsphing-4-enine + cholesterol = cholesteryl 3-beta-D-xyloside + an N-acylsphing-4-enine [RHEA:70239]
  beta-D-glucosyl-N-octanoylsphing-4E-enine + cholesterol = N-octanoylsphing-4-enine + cholesteryl 3-beta-D-glucoside [RHEA:70303]
  beta-D-glucosyl-(1<->1')-N-(15Z-tetracosenoyl)-sphing-4-enine + cholesterol = N-(15Z-tetracosenoyl)-sphing-4-enine + cholesteryl 3-beta-D-glucoside [RHEA:70315]
  beta-D-xylosyl-(1<->1')-N-(9Z-octadecenoyl)-sphing-4-enine + cholesterol = cholesteryl 3-beta-D-xyloside + N-(9Z-octadecenoyl)-sphing-4-enine [RHEA:70251]
  beta-D-glucosyl-N-dodecanoylsphing-4-enine + cholesterol = N-dodecanoylsphing-4-enine + cholesteryl 3-beta-D-glucoside [RHEA:70307]
  beta-D-glucosyl-(1<->1)-N-octadecanoylsphing-4-enine + cholesterol = cholesteryl 3-beta-D-glucoside + N-octadecanoylsphing-4-enine [RHEA:70311]
Member: glucosylceramidase (EC 3.2.1.45); galactosylceramidase (EC 3.2.1.46). Genes: gba1 (A0A669BIH8)
  a beta-D-glucosyl-(1<->1')-N-acylsphing-4-enine + cholesterol = cholesteryl 3-beta-D-glucoside + an N-acylsphing-4-enine [RHEA:58264]
  a beta-D-galactosyl-(1<->1')-N-acylsphing-4-enine + cholesterol = cholesteryl 3-beta-D-galactoside + an N-acylsphing-4-enine [RHEA:70235]
  1-(beta-D-galactosyl)-N-dodecanoylsphing-4-enine + cholesterol = cholesteryl 3-beta-D-galactoside + N-dodecanoylsphing-4-enine [RHEA:70255]
  cholesteryl 3-beta-D-glucoside + H2O = cholesterol + D-glucose [RHEA:11956]
  a beta-D-glucosyl-(1<->1')-N-acylsphing-4-enine + H2O = an N-acylsphing-4-enine + D-glucose [RHEA:13269]
  a beta-D-galactosyl-(1<->1')-N-acylsphing-4-enine + H2O = D-galactose + an N-acylsphing-4-enine [RHEA:14297]
  beta-D-glucosyl-N-(9Z-octadecenoyl)-sphing-4E-enine + cholesterol = N-(9Z-octadecenoyl)-sphing-4-enine + cholesteryl 3-beta-D-glucoside [RHEA:58324]
  beta-D-xylosyl-(1<->1')-N-(9Z-octadecenoyl)-sphing-4-enine + cholesterol = cholesteryl 3-beta-D-xyloside + N-(9Z-octadecenoyl)-sphing-4-enine [RHEA:70251]
  beta-D-glucosyl-(1<->1)-N-octadecanoylsphing-4-enine + cholesterol = cholesteryl 3-beta-D-glucoside + N-octadecanoylsphing-4-enine [RHEA:70311]
  beta-D-glucosyl-N-dodecanoylsphing-4-enine + cholesterol = N-dodecanoylsphing-4-enine + cholesteryl 3-beta-D-glucoside [RHEA:70307]
  beta-D-glucosyl-N-octanoylsphing-4E-enine + cholesterol = N-octanoylsphing-4-enine + cholesteryl 3-beta-D-glucoside [RHEA:70303]
  beta-D-glucosyl-(1<->1')-N-(15Z-tetracosenoyl)-sphing-4-enine + cholesterol = N-(15Z-tetracosenoyl)-sphing-4-enine + cholesteryl 3-beta-D-glucoside [RHEA:70315]
  a beta-D-xylosyl-(1<->1')-N-acylsphing-4-enine + cholesterol = cholesteryl 3-beta-D-xyloside + an N-acylsphing-4-enine [RHEA:70239]
Member: galactosylceramidase (EC 3.2.1.46); glucosylceramidase (EC 3.2.1.45). Genes: gba1 (A0A669EM57)
  a beta-D-galactosyl-(1<->1')-N-acylsphing-4-enine + cholesterol = cholesteryl 3-beta-D-galactoside + an N-acylsphing-4-enine [RHEA:70235]
  a beta-D-galactosyl-(1<->1')-N-acylsphing-4-enine + H2O = D-galactose + an N-acylsphing-4-enine [RHEA:14297]
  cholesteryl 3-beta-D-glucoside + H2O = cholesterol + D-glucose [RHEA:11956]
  beta-D-glucosyl-N-(9Z-octadecenoyl)-sphing-4E-enine + cholesterol = N-(9Z-octadecenoyl)-sphing-4-enine + cholesteryl 3-beta-D-glucoside [RHEA:58324]
  a beta-D-glucosyl-(1<->1')-N-acylsphing-4-enine + H2O = an N-acylsphing-4-enine + D-glucose [RHEA:13269]
  a beta-D-glucosyl-(1<->1')-N-acylsphing-4-enine + cholesterol = cholesteryl 3-beta-D-glucoside + an N-acylsphing-4-enine [RHEA:58264]
  1-(beta-D-galactosyl)-N-dodecanoylsphing-4-enine + cholesterol = cholesteryl 3-beta-D-galactoside + N-dodecanoylsphing-4-enine [RHEA:70255]
  beta-D-glucosyl-N-dodecanoylsphing-4-enine + cholesterol = N-dodecanoylsphing-4-enine + cholesteryl 3-beta-D-glucoside [RHEA:70307]
  a beta-D-xylosyl-(1<->1')-N-acylsphing-4-enine + cholesterol = cholesteryl 3-beta-D-xyloside + an N-acylsphing-4-enine [RHEA:70239]
  beta-D-glucosyl-N-octanoylsphing-4E-enine + cholesterol = N-octanoylsphing-4-enine + cholesteryl 3-beta-D-glucoside [RHEA:70303]
  beta-D-glucosyl-(1<->1')-N-(15Z-tetracosenoyl)-sphing-4-enine + cholesterol = N-(15Z-tetracosenoyl)-sphing-4-enine + cholesteryl 3-beta-D-glucoside [RHEA:70315]
  beta-D-xylosyl-(1<->1')-N-(9Z-octadecenoyl)-sphing-4-enine + cholesterol = cholesteryl 3-beta-D-xyloside + N-(9Z-octadecenoyl)-sphing-4-enine [RHEA:70251]
  beta-D-glucosyl-(1<->1)-N-octadecanoylsphing-4-enine + cholesterol = cholesteryl 3-beta-D-glucoside + N-octadecanoylsphing-4-enine [RHEA:70311]
Member: galactosylceramidase (EC 3.2.1.46); glucosylceramidase (EC 3.2.1.45). Genes: gba1 (A0A669CK84)
  a beta-D-galactosyl-(1<->1')-N-acylsphing-4-enine + cholesterol = cholesteryl 3-beta-D-galactoside + an N-acylsphing-4-enine [RHEA:70235]
  beta-D-glucosyl-N-(9Z-octadecenoyl)-sphing-4E-enine + cholesterol = N-(9Z-octadecenoyl)-sphing-4-enine + cholesteryl 3-beta-D-glucoside [RHEA:58324]
  1-(beta-D-galactosyl)-N-dodecanoylsphing-4-enine + cholesterol = cholesteryl 3-beta-D-galactoside + N-dodecanoylsphing-4-enine [RHEA:70255]
  cholesteryl 3-beta-D-glucoside + H2O = cholesterol + D-glucose [RHEA:11956]
  a beta-D-galactosyl-(1<->1')-N-acylsphing-4-enine + H2O = D-galactose + an N-acylsphing-4-enine [RHEA:14297]
  a beta-D-glucosyl-(1<->1')-N-acylsphing-4-enine + cholesterol = cholesteryl 3-beta-D-glucoside + an N-acylsphing-4-enine [RHEA:58264]
  a beta-D-glucosyl-(1<->1')-N-acylsphing-4-enine + H2O = an N-acylsphing-4-enine + D-glucose [RHEA:13269]
  a beta-D-xylosyl-(1<->1')-N-acylsphing-4-enine + cholesterol = cholesteryl 3-beta-D-xyloside + an N-acylsphing-4-enine [RHEA:70239]
  beta-D-glucosyl-(1<->1)-N-octadecanoylsphing-4-enine + cholesterol = cholesteryl 3-beta-D-glucoside + N-octadecanoylsphing-4-enine [RHEA:70311]
  beta-D-glucosyl-N-octanoylsphing-4E-enine + cholesterol = N-octanoylsphing-4-enine + cholesteryl 3-beta-D-glucoside [RHEA:70303]
  beta-D-glucosyl-(1<->1')-N-(15Z-tetracosenoyl)-sphing-4-enine + cholesterol = N-(15Z-tetracosenoyl)-sphing-4-enine + cholesteryl 3-beta-D-glucoside [RHEA:70315]
  beta-D-glucosyl-N-dodecanoylsphing-4-enine + cholesterol = N-dodecanoylsphing-4-enine + cholesteryl 3-beta-D-glucoside [RHEA:70307]
  beta-D-xylosyl-(1<->1')-N-(9Z-octadecenoyl)-sphing-4-enine + cholesterol = cholesteryl 3-beta-D-xyloside + N-(9Z-octadecenoyl)-sphing-4-enine [RHEA:70251]
Member: galactosylceramidase (EC 3.2.1.46); glucosylceramidase (EC 3.2.1.45). Genes: gba1 (I3JGM4)
  1-(beta-D-galactosyl)-N-dodecanoylsphing-4-enine + cholesterol = cholesteryl 3-beta-D-galactoside + N-dodecanoylsphing-4-enine [RHEA:70255]
  beta-D-glucosyl-N-(9Z-octadecenoyl)-sphing-4E-enine + cholesterol = N-(9Z-octadecenoyl)-sphing-4-enine + cholesteryl 3-beta-D-glucoside [RHEA:58324]
  a beta-D-galactosyl-(1<->1')-N-acylsphing-4-enine + H2O = D-galactose + an N-acylsphing-4-enine [RHEA:14297]
  a beta-D-galactosyl-(1<->1')-N-acylsphing-4-enine + cholesterol = cholesteryl 3-beta-D-galactoside + an N-acylsphing-4-enine [RHEA:70235]
  a beta-D-glucosyl-(1<->1')-N-acylsphing-4-enine + H2O = an N-acylsphing-4-enine + D-glucose [RHEA:13269]
  a beta-D-glucosyl-(1<->1')-N-acylsphing-4-enine + cholesterol = cholesteryl 3-beta-D-glucoside + an N-acylsphing-4-enine [RHEA:58264]
  cholesteryl 3-beta-D-glucoside + H2O = cholesterol + D-glucose [RHEA:11956]
  beta-D-glucosyl-N-octanoylsphing-4E-enine + cholesterol = N-octanoylsphing-4-enine + cholesteryl 3-beta-D-glucoside [RHEA:70303]
  beta-D-glucosyl-(1<->1')-N-(15Z-tetracosenoyl)-sphing-4-enine + cholesterol = N-(15Z-tetracosenoyl)-sphing-4-enine + cholesteryl 3-beta-D-glucoside [RHEA:70315]
  a beta-D-xylosyl-(1<->1')-N-acylsphing-4-enine + cholesterol = cholesteryl 3-beta-D-xyloside + an N-acylsphing-4-enine [RHEA:70239]
  beta-D-xylosyl-(1<->1')-N-(9Z-octadecenoyl)-sphing-4-enine + cholesterol = cholesteryl 3-beta-D-xyloside + N-(9Z-octadecenoyl)-sphing-4-enine [RHEA:70251]
  beta-D-glucosyl-(1<->1)-N-octadecanoylsphing-4-enine + cholesterol = cholesteryl 3-beta-D-glucoside + N-octadecanoylsphing-4-enine [RHEA:70311]
  beta-D-glucosyl-N-dodecanoylsphing-4-enine + cholesterol = N-dodecanoylsphing-4-enine + cholesteryl 3-beta-D-glucoside [RHEA:70307]
